D-Amino acid metabolism - Austrofundulus limnaeus (annual killifish)
KEGG pathway alim00470
Organism: Austrofundulus limnaeus (annual killifish) (Eukaryotes > Animals > Fishes > other Teleostei)
Projected from a reference pathway through KEGG orthologs, so not all of it need apply to this organism.
Class: Metabolism > Metabolism of other amino acids

[Reactions]
  cis-4-Hydroxy-D-proline => 1-Pyrroline-4-hydroxy-2-carboxylate. cis-4-Hydroxy-D-proline + Oxygen <=> 1-Pyrroline-4-hydroxy-2-carboxylate + Hydrogen peroxide (R04221, EC 1.4.3.3). Catalysed by D-amino-acid oxidase: dao (106521688).
  D-Ornithine => 5-Amino-2-oxopentanoic acid. D-Ornithine + H2O + Oxygen <=> 5-Amino-2-oxopentanoic acid + Ammonia + Hydrogen peroxide (R02457, EC 1.4.3.3). Catalysed by D-amino-acid oxidase: dao.
  D-Arginine => 5-Guanidino-2-oxopentanoate. D-Arginine + H2O + Oxygen <=> 5-Guanidino-2-oxopentanoate + Ammonia + Hydrogen peroxide (R02923, EC 1.4.3.3). Catalysed by D-amino-acid oxidase: dao.
  D-Aspartate => Oxaloacetate. D-Aspartate + H2O + Oxygen <=> Oxaloacetate + Ammonia + Hydrogen peroxide (R00359, EC 1.4.3.1). Catalysed by D-aspartate oxidase: ddo (106534984).
  D-Glutamine => D-Glutamate. D-Glutamine + H2O <=> D-Glutamate + Ammonia (R01579, EC 3.5.1.2). Catalysed by glutaminase: gls2b (106517652), 106519804, 106524245, glsb (106530558), glsa (106531437).
  D-Glutamate => 5-Oxo-D-proline. D-Glutamate <=> 5-Oxo-D-proline + H2O (R01583, EC 4.2.1.48). Catalysed by D-glutamate cyclase: dglucy (106521235).
  D-Serine <=> Pyruvate. D-Serine <=> Pyruvate + Ammonia (R00221, EC 4.3.1.18). Catalysed by D-serine ammonia-lyase: zgc:162816 (106517926).
  D-Proline => 1-Pyrroline-2-carboxylate. D-Proline + Oxygen <=> 1-Pyrroline-2-carboxylate + Hydrogen peroxide (R02894, EC 1.4.3.3). Catalysed by D-amino-acid oxidase: dao.
